L-phenylalanine biosynthesis in Vibrio nigripulchritudo

Class: Amino-acid biosynthesis. Proteins placed by automatic annotation (unreviewed entries).

Sub-pathway: phenylpyruvate from prephenate
Step 1 of 1: prephenate dehydratase (EC 4.2.1.51); chorismate mutase (EC 5.4.99.5). Genes: pheA (VIBNI_A0383, U4JUP7)
  prephenate + H(+) = 3-phenylpyruvate + CO2 + H2O [RHEA:21648]
  chorismate = prephenate [RHEA:13897]
